Pathway: beta-Alanine metabolism - Heyndrickxia oleronia
KEGG pathway bou00410
Organism: Heyndrickxia oleronia (Prokaryotes > Bacteria > Bacilli > Heyndrickxia)
The steps and any description are KEGG's general ones. This genome's genes are matched to them by orthology.
Class: Metabolism > Metabolism of other amino acids

Pyrimidine degradation, uracil => beta-alanine, thymine => 3-aminoisobutanoate (module M00046, complete in this genome):
Step 1: Uracil <=> 5,6-Dihydrouracil. 5,6-Dihydrouracil + NAD+ <=> Uracil + NADH + H+ (R00977, EC 1.3.1.1). Catalysed by dihydropyrimidine dehydrogenase (NAD+) subunit PreT: I5818_13115; dihydropyrimidine dehydrogenase (NAD+) subunit PreA: preA (I5818_13110).
Step 2: 5,6-Dihydrouracil <=> 3-Ureidopropionate. 5,6-Dihydrouracil + H2O <=> 3-Ureidopropionate (R02269, EC 3.5.2.2). Catalysed by dihydropyrimidinase: hydA (I5818_13075).
Step 3: 3-Ureidopropionate <=> beta-Alanine. 3-Ureidopropionate + H2O <=> beta-Alanine + CO2 + Ammonia (R00905, EC 3.5.1.6). Catalysed by beta-ureidopropionase: I5818_13120.
Step 4: New starting compound: Thymine => (R)-5,6-Dihydrothymine. (R)-5,6-Dihydrothymine + NAD+ <=> Thymine + NADH + H+ (R11026, EC 1.3.1.1). Catalysed by dihydropyrimidine dehydrogenase (NAD+) subunit PreT: I5818_13115; dihydropyrimidine dehydrogenase (NAD+) subunit PreA: preA.
Step 5: (R)-5,6-Dihydrothymine => (R)-3-Ureidoisobutyrate. (R)-5,6-Dihydrothymine + H2O <=> (R)-3-Ureidoisobutyrate (R03055, EC 3.5.2.2). Catalysed by dihydropyrimidinase: hydA.
Step 6: (R)-3-Ureidoisobutyrate => (R)-3-Amino-2-methylpropanoate. (R)-3-Ureidoisobutyrate + H2O <=> (R)-3-Amino-2-methylpropanoate + CO2 + Ammonia (R04666, EC 3.5.1.6). Catalysed by beta-ureidopropionase: I5818_13120.

Further reactions:
  Propanoyl-CoA <=> Propenoyl-CoA. Electron-transferring flavoprotein + Propanoyl-CoA <=> Reduced electron-transferring flavoprotein + Propenoyl-CoA (R04432, EC 1.3.8.1). Catalysed by butyryl-CoA dehydrogenase: I5818_24640.
  Propenoyl-CoA <=> 3-Hydroxypropionyl-CoA. 3-Hydroxypropionyl-CoA <=> Propenoyl-CoA + H2O (R03045, EC 4.2.1.17). Catalysed by enoyl-CoA hydratase: I5818_18815.
  3-Oxopropanoate => Acetyl-CoA. 3-Oxopropanoate + CoA + NAD+ <=> Acetyl-CoA + CO2 + NADH + H+ (R00705, EC 1.2.1.18, 1.2.1.27). Catalysed by malonate-semialdehyde dehydrogenase (acetylating) / methylmalonate-semialdehyde dehydrogenase: I5818_13055.
  3-Oxopropanoate => Acetyl-CoA. 3-Oxopropanoate + CoA + NADP+ <=> Acetyl-CoA + CO2 + NADPH + H+ (R00706, EC 1.2.1.18). Catalysed by malonate-semialdehyde dehydrogenase (acetylating) / methylmalonate-semialdehyde dehydrogenase: I5818_13055.
  beta-Alanine => Pantothenate. ATP + (R)-Pantoate + beta-Alanine <=> AMP + Diphosphate + Pantothenate (R02473, EC 6.3.2.1). Catalysed by pantoate--beta-alanine ligase: I5818_10500.
  L-Aspartate => beta-Alanine. L-Aspartate <=> beta-Alanine + CO2 (R00489, EC 4.1.1.11). Catalysed by aspartate 1-decarboxylase: panD (I5818_10505).
  3-Aminopropanal => beta-Alanine. 3-Aminopropanal + NAD+ + H2O <=> beta-Alanine + NADH + H+ (R00904, EC 1.2.1.3). Catalysed by aldehyde dehydrogenase (NAD+): I5818_11200, I5818_12035, I5818_17975.
  4-Aminobutyraldehyde => 4-Aminobutanoate. 4-Aminobutyraldehyde + NAD+ + H2O <=> 4-Aminobutanoate + NADH + H+ (R02549, EC 1.2.1.3). Catalysed by aldehyde dehydrogenase (NAD+): I5818_11200, I5818_12035, I5818_17975.

Modules complete in this genome:
  Pyrimidine degradation, uracil => beta-alanine, thymine => 3-aminoisobutanoate (M00046)
